EMBL GEMs Aquimixticola soesokkakensis CECT 8620, a genome-scale metabolic model of Aquimixticola soesokkakensis CECT 8620: subsystems with one or two reactions
The model file names no subsystems; reactions are grouped by the subsystem or pathway that their identifiers have in BiGG, VMH, KEGG or MetaCyc, so a group may be only a fragment of its pathway.

- H+ [periplasm] + 3 Hydroxyphenylacetic acid [periplasm] → H+ [cytosol] + 3 Hydroxyphenylacetic acid [cytosol]. HPA permease, encoded by WP_085835464.1.
- H+ + NADH + O2 + 3 Hydroxyphenylacetic acid → H2O + NAD+ + 3-4-Dihydroxyphenylacetate in the cytosol. HPA monooxygenase (EC 1.14.14.9), encoded by WP_085835390.1 and WP_085835614.1.
Subsystem: Aromatic Acid Breakdown

- CoA + 3-Oxoadipyl-CoA → Acetyl-CoA + Succinyl-CoA in the cytosol. 3-oxoadipyl-CoA thiolase (EC 2.3.1.174), encoded by WP_085836735.1.
Subsystem: Benzoate degradation

- 4-Aminobutanal + H2O + NADP+ → 4-Aminobutanoate + 2 H+ + NADPH in the cytosol. 4-Aminobutyraldehyde:NAD+ oxidoreductase (EC 1.2.1.3), encoded by WP_085836774.1.
Subsystem: Urea cycle and metabolism of amino groups

- (S)-2-Acetolactate + H+ → CO2 + R Acetoin in the cytosol. Acetolactate decarboxylase (EC 4.1.1.5), no gene assigned.
Subsystem: Carbohydrate Metabolism

- 5-amino-1-(5-phospho-D-ribosyl)imidazole + ATP + CO2 + H2O → 5-amino-1-(5-phospho-D-ribosyl)imidazole-4-carboxylate + ADP + 2 H+ + Phosphate in the cytosol. Phosphoribosylaminoimidazole carboxylase  ATP dependent, encoded by WP_085835250.1 and WP_085835371.1.
Subsystem: Purine metabolism (De novo)

- 2-Oxoglutarate + D-Alanine ⇌ D-Glutamate + Pyruvate in the cytosol. D-alanine transaminase (EC 2.6.1.21), encoded by WP_085836757.1.
Subsystem: Stickland Reaction

- Formaldehyde + H2O + NAD+ → Formate + 2 H+ + NADH in the cytosol. Aldehyde dehydrogenase  formaldehyde  NAD (EC 1.2.1.46), encoded by WP_085837088.1 or WP_085838130.1.
Subsystem: Redox Metabolism

- Betaine aldehyde + H2O + NAD+ → Glycine betaine + 2 H+ + NADH in the cytosol. Betaine-aldehyde dehydrogenase (EC 1.2.1.8), encoded by WP_085837169.1.
- Glycine + H+ + Lipoylprotein → CO2 + S Aminomethyldihydrolipoylprotein in the cytosol. Glycine-cleavage complex (EC 1.4.4.2), encoded by WP_085835855.1.
Subsystem: Glycine, serine and threonine metabolism

- Betaine aldehyde + H2O + NADP+ → Glycine betaine + 2 H+ + NADPH in the cytosol. Betaine-aldehyde dehydrogenase (EC 1.2.1.8), encoded by WP_085837169.1.
- H2O + Choline sulfate → Choline + H+ + Sulfate in the cytosol. CHOLINE-SULFATASE-RXN (EC 3.1.6.6), encoded by WP_085837168.1.
Subsystem: Alternate Carbon and Nitrogen source, Amines and Polyamines Metabolism

- H2O + Cellobiose → 2 D-Glucose in the cytosol. Beta-glucosidase (EC 3.2.1.74), encoded by WP_085835533.1.
- H2O + Maltose → 2 D-Glucose in the cytosol. Alpha glucosidase (EC 3.2.1.20), encoded by WP_085837739.1 or WP_085837882.1.
Subsystem: Starch and sucrose metabolism

- Choline + NAD+ → Betaine aldehyde + H+ + NADH in the cytosol. Choline dehydrogenase (EC 1.1.1.1), encoded by WP_085837170.1.
- L-Alanine + Reduced glutathione → Cys-Gly + 5 L Glutamyl L alanine in the cytosol. G glutamyltransferase (EC 2.3.2.2), no gene assigned.
Subsystem: Other Amino Acid Metabolism

- H+ + NADPH + O2 + Palmitoyl-CoA (n-C16:0CoA) → 2 H2O + Hexadecenoyl-CoA (n-C16:1CoA) + NADP+ in the cytosol. Palmitoyl CoA desaturase  n C160CoA   n C161CoA (EC 1.14.19.1), no gene assigned.
- 3 H+ + Malonyl-CoA + 2 NADPH + Octadecanoate (n-C18:0) → CO2 + CoA + H2O + 2 NADP+ + Arachidic acid in the cytosol. FAS200, no gene assigned.
Subsystem: Fatty Acid Metabolism

- Dihydroneopterin → Glycolaldehyde + 2 Amino 4 hydroxy 6 hydroxymethyl 7 8 dihydropteridine in the cytosol. Dihydroneopterin aldolase, no gene assigned.
- 4-Aminobenzoate + 2 Amino 4 hydroxy 6 hydroxymethyl 7 8 dihydropteridine → Dihydropteroate + H2O in the cytosol. Dihydropteroate synthase, encoded by WP_085835743.1.
Subsystem: Folate biosynthesis

- (S)-Dihydroorotate + Menaquinone 6 ⇌ Orotate + Menaquinol 6 in the cytosol. DHORD3 (EC 1.3.3.1), encoded by WP_085837960.1.
Subsystem: UTP/CTP de novo Synthesis

- GTP + 3 H2O → Formate + 2 H+ + Diphosphate + 2 5 Diamino 6 hydroxy 4 5 phosphoribosylamino pyrimidine in the cytosol. GTP cyclohydrolase II, encoded by WP_085836063.1 or WP_085837238.1 or WP_085838036.1.
- H+ + H2O + 2 5 Diamino 6 hydroxy 4 5 phosphoribosylamino pyrimidine → 5-Amino-6-(5'-phosphoribosylamino)uracil + Ammonium in the cytosol. Diaminohydroxyphosphoribosylaminopyrimidine deaminase, encoded by WP_085836181.1.
Subsystem: Riboflavin metabolism

- FADH2 + Menaquinone 6 → FAD + Menaquinol 6 in the cytosol. FADOX, no gene assigned.
Subsystem: Respiratory chain

- Formate + NAD+ → CO2 + NADH in the cytosol. Formate dehydrogenase (EC 1.2.1.2), encoded by WP_085835646.1 and WP_085836921.1.
Subsystem: Methane metabolism

- FMN + H+ + NADPH → NADP+ + Flavin mononucleotide reduced in the cytosol. FMN reductase  NADPH dependent, no gene assigned.
Subsystem: Membrane bioenergetics

- FAD [cytosol] + D-Gluconate [periplasm] ⇌ FADH2 [cytosol] + 2-Dehydro-D-gluconate [periplasm]. GADktpp (EC 1.1.99.3), encoded by WP_085835620.1 and WP_085837304.1.
Subsystem: Glycolysis

- 5,6,7,8-Tetrahydrofolate + S Aminomethyldihydrolipoylprotein → 5,10-Methylenetetrahydrofolate + Ammonium + Dihydrolipolprotein in the cytosol. Glycine cleavage complex (EC 2.1.2.10), encoded by WP_085835856.1 and WP_085837171.1.
Subsystem: One carbon pool by folate

- D-Glucarate [extracellular space] + H+ [extracellular space] ⇌ D-Glucarate [cytosol] + H+ [cytosol]. D-glucarate transport via proton symport, reversible, no gene assigned.
- 4-Aminobutanoate [cytosol] + L-Glutamate [extracellular space] ⇌ L-Glutamate [cytosol] + 4-Aminobutanoate [extracellular space]. 4-aminobutyrate/glutamate antiport, no gene assigned.
Subsystem: Putative Transporters

- ATP + L-Glutamate + Ammonium → ADP + L-Glutamine + H+ + Phosphate in the cytosol. Glutamine synthetase (EC 6.3.1.2), encoded by WP_085835782.1 or WP_085836555.1.
- 2-Oxoglutarate + L-Glutamine + H+ + NADPH → 2 L-Glutamate + NADP+ in the cytosol. Glutamate synthase (NADPH) (EC 1.4.1.13), encoded by WP_085834812.1 and WP_085834813.1.
Subsystem: Glutamate metabolism

- 3 H2O + Beta-1,3/1,4-glucan (Barley, n=4, Glc beta1->3,4 Glc) → 4 D-Glucose in the cytosol. Glucan hydrolysis by beta-1,4- and beta-1,3 glucosidase, encoded by WP_085835533.1.
- 5 H2O + Beta-1,3/1,4-glucan (Barley, n=6, Glc beta1->3,4 Glc) → 6 D-Glucose in the cytosol. Glucan hydrolysis by beta-1,4- and beta-1,3 glucosidase, encoded by WP_085835533.1.
Subsystem: Glucan Metabolism

- Glyoxylate + H2O + NAD+ → 2 H+ + NADH + Oxalate in the cytosol. Glyoxylate oxidase, encoded by WP_085836774.1 or WP_085837088.1.
- Glyoxylate + L-Serine ⇌ Glycine + Hydroxypyruvate in the cytosol. Serine-glyoxilate aminotransferase (EC 2.6.1.45), encoded by WP_085836105.1.
Subsystem: Glyoxylate and dicarboxylate metabolism

- Glyoxylate + H+ + NADH → Glycolate + NAD+ in the cytosol. Glycolate dehydrogenase (NAD) (EC 1.1.1.79), encoded by WP_085835872.1 or WP_085837707.1 or WP_085837992.1.
- Glyoxylate + H+ + NADPH → Glycolate + NADP+ in the cytosol. Glycolate dehydrogenase (NADP) (EC 1.1.1.79), encoded by WP_085835872.1 or WP_085837707.1 or WP_085837992.1.
Subsystem: Glyoxylate Metabolism

- Guanosine + H2O → Guanine + D-Ribose in the cytosol. Gnnuc (EC 3.2.2.8), encoded by WP_085836600.1.
Subsystem: Purine metabolism

- Acetyl-CoA + 20 H+ + 7 Malonyl-CoA + 14 NADPH → 7 CO2 + 8 CoA + 6 H2O + Hexadecanoate (n-C16:0) + 14 NADP+ in the cytosol. B-ketoacyl synthetase (palmitate, n-C16:0) (EC 2.3.1.85), encoded by WP_085836205.1 and WP_085837810.1.
Subsystem: Fatty acid elongation

- Potassium [cytosol] + H+ [extracellular space] → H+ [cytosol] + Potassium [extracellular space]. Potassium transport out via proton antiport, encoded by WP_085835467.1 or WP_085835468.1 or WP_085835469.1 or WP_085835471.1 or WP_085835472.1 or WP_085835630.1.
Subsystem: Channel-type facilitator

- H2O + Laminaribiose → 2 D-Glucose in the cytosol. Laminaribiase, encoded by WP_085835533.1.
Subsystem: Laminarine Metabolism

- D-Glucose 6-phosphate → 1D-myo-Inositol 1-phosphate in the cytosol. Myo Inositol 1 phosphate synthase (EC 5.5.1.4), no gene assigned.
Subsystem: Inositol phosphate metabolism

- CoA + NAD+ + Propanal ⇌ H+ + NADH + Propanoyl-CoA in the cytosol. Methylmalonate-semialdehyde dehydrogenase (propanol) (EC 1.2.1.87), encoded by WP_085837856.1.
Subsystem: 1 2 Propanediol Catabolism

- CoA + Malonate semialdehyde + NAD+ → Acetyl-CoA + CO2 + NADH in the cytosol. Methylmalonate-semialdehyde dehydrogenase (malonic semialdehyde) (EC 1.2.1.27), encoded by WP_085837856.1.
Subsystem: Inositol Metabolism

- ATP + Deamino-NAD+ + L-Glutamine + H2O → AMP + L-Glutamate + H+ + NAD+ + Diphosphate in the cytosol. Nicotinate-mononucleotide adenylyltransferase (EC 6.3.5.1), encoded by WP_085835865.1.
- Phosphate + N Ribosylnicotinamide C11H15N2O5 ⇌ H+ + Nicotinamide + Alpha-D-Ribose 1-phosphate in the cytosol. Purine nucleoside phosphorylase (EC 2.4.2.1), encoded by WP_085837557.1.
Subsystem: NAD Metabolism

- H+ + Nicotinate + 5-Phospho-alpha-D-ribose 1-diphosphate → Nicotinate D-ribonucleotide + Diphosphate in the cytosol. NAPRTase (EC 2.4.2.11), encoded by WP_085835005.1.
Subsystem: Nicotinate and nicotinamide metabolism

- H+ + Ammonia ⇌ Ammonium in the cytosol. Ammomnium proton dissociation, spontaneous (no gene).
Subsystem: Other

- ATP + H2O → ADP + H+ + Phosphate in the cytosol. Nucleoside-triphosphatase (ATP) (EC 3.6.4.9), encoded by WP_085834830.1 or WP_085835824.1 or WP_085836664.1.
- ATP + H2O → ADP + H+ + Phosphate in the cytosol. ATP maintenance requirement (EC 3.6.1.15, 3.6.1.3, 3.6.1.5), spontaneous (no gene).
Subsystem: Biomass and maintenance functions

- ATP + 2 H2O + 5-Oxoproline → ADP + L-Glutamate + H+ + Phosphate in the cytosol. 5-Oxoproline amidohydrolase (ATP-hydrolysing) (ir) (EC 3.5.2.9), encoded by WP_085837703.1.
Subsystem: Glutathione metabolism

- H+ + Oxalate → CO2 + Formate in the cytosol. Oxalate decarboxylase (EC 4.1.1.2), no gene assigned.
Subsystem: Photorespiration/Glyoxylate Degredation

- H+ + Pyruvate + Lipoamide → CO2 + S-Acetyldihydrolipoamide in the cytosol. Pyruvate dehydrogenase (lipoamide) (EC 1.2.4.1), encoded by WP_085836511.1.
- CoA + S-Acetyldihydrolipoamide ⇌ Acetyl-CoA + Dihydrolipoamide in the cytosol. Pyruvate dehydrogenase (dihydrolipoamide) reversible (EC 2.3.1.12), no gene assigned.
Subsystem: Gluconeogenesis

- ATP + Bicarbonate + Propanoyl-CoA → ADP + H+ + (S)-Methylmalonyl-CoA + Phosphate in the cytosol. Propionyl-CoA carboxylase (EC 6.4.1.3), encoded by WP_085836826.1.
Subsystem: Propanoate metabolism

- ATP + Diphosphate → ADP + Inorganic triphosphate in the cytosol. Polyphosphate kinase, encoded by WP_085835898.1 or WP_085836837.1.
- ATP + Phosphate → ADP + Diphosphate in the cytosol. Polyphosphate kinase, encoded by WP_085835898.1.
Subsystem: Respiration

- O2 + Pyridoxine → Hydrogen peroxide + Pyridoxal in the cytosol. Pyridoxine oxidase (EC 1.4.3.5), encoded by WP_085837830.1.
Subsystem: Vitamin B6 metabolism

- 2 Hydrogen peroxide + Pyridoxamine → 2 H2O + Ammonium + 0.5 O2 + Pyridoxal in the cytosol. Pyridoxal oxidase (EC 1.4.3.5), encoded by WP_085837830.1.
Subsystem: Pyridoxine Metabolism

- H2O + Raffinose → D-Fructose + Melibiose in the cytosol. Raffinose hydrolyzing enzyme (EC 3.2.1.26), encoded by WP_085837047.1.
Subsystem: Raffinose Metabolism

- H2O + Raffinose → D-Fructose + Melibiose in the periplasm. Raffinose hydrolase (EC 3.2.1.26), encoded by WP_085837047.1.
Subsystem: Alternate Carbon source

- ATP + D-Ribulose → ADP + H+ + D-Ribulose 5-phosphate in the cytosol. RBK Dr (EC 2.7.1.16, 2.7.1.47), encoded by WP_085835308.1.
Subsystem: Pentose and glucuronate interconversions

- Phosphoenolpyruvate [cytosol] + D-Sorbitol [extracellular space] → Pyruvate [cytosol] + D-Sorbitol 6-phosphate [cytosol]. D-sorbitol transport via PEP:Pyr PTS, no gene assigned.
Subsystem: PEP-dependent transporter

- D-Fructose 6-phosphate + UDPglucose → H+ + Sucrose 6-phosphate + UDP in the cytosol. Sucrose phosphate synthase (EC 2.4.1.14), encoded by WP_085837338.1.
Subsystem: Glycogen and sucrose metabolism

- Pyruvate + L-Serine ⇌ L-Alanine + Hydroxypyruvate in the cytosol. Serine-pyruvate aminotransferase (EC 2.6.1.51), encoded by WP_085836105.1.
Subsystem: Alanine, aspartate and glutamate metabolism

- H+ + NADPH + Succinyl-CoA ⇌ CoA + NADP+ + Succinic semialdehyde in the cytosol. Succinyl-coA reductase (NADPH) (EC 1.2.1.76), encoded by WP_085837295.1.
Subsystem: Oxidoreduction of electron transfer metabolites

- ATP [cytosol] + H2O [cytosol] + Succinate [extracellular space] → ADP [cytosol] + H+ [cytosol] + Phosphate [cytosol] + Succinate [cytosol]. Succinate transport via ABC system, encoded by WP_085837676.1.
Subsystem: SUCC transport

- 8 H+ + Sulfite + 6 Reduced ferredoxin → 3 H2O + Hydrogen sulfide + 6 Oxidized ferredoxin in the cytosol. Ferredoxin-sulfite reductase (EC 1.8.7.1), no gene assigned.
Subsystem: Sulfur Cysteine and methionine metabolism

- Hydrogen peroxide + Reduced thioredoxin → 2 H2O + Oxidized thioredoxin in the cytosol. Hydrogen peroxide reductase (thioredoxin) (EC 1.11.1.16), encoded by (WP_085834886.1 and WP_085836506.1) or (WP_085835909.1 and WP_085836506.1).
Subsystem: Cofactor and Prosthetic Group Metabolism

- 2-Oxoglutarate + L-Tryptophan ⇌ L-Glutamate + Indolepyruvate in the cytosol. Tryptophan transaminase (EC 2.6.1.27), encoded by WP_085836444.1 or WP_085837300.1 or WP_085837833.1.
Subsystem: Tryptophan metabolism

- 2 H+ + H2O + Urea → CO2 + 2 Ammonium in the cytosol. Urease (EC 3.5.1.5), encoded by WP_085835677.1 and WP_085835680.1 and WP_085835681.1.
Subsystem: UREA CYCLE

- ATP [cytosol] + H2O [cytosol] + Urea [periplasm] → ADP [cytosol] + H+ [cytosol] + Phosphate [cytosol] + Urea [cytosol]. Urea transport via ABC system (periplasm), encoded by WP_085836411.1 and WP_085836698.1 and WP_085836700.1 and WP_085836701.1 and WP_085836702.1.
Subsystem: Transport, ABC system

- 2 H2O + Xylotriose ⇌ 3 D-Xylose in the cytosol. Exo-xylosidase, encoded by WP_085835533.1.
- H2O + Xylobiose ⇌ 2 D-Xylose in the cytosol. Exo-xylosidase, encoded by WP_085835533.1.
Subsystem: Xylan Metabolism